Pyridoxal 5'-phosphate salvage in Halpernia humi

Class: Cofactor metabolism. Proteins placed by automatic annotation (unreviewed entries).

Sub-pathway: pyridoxal 5'-phosphate from pyridoxine 5'-phosphate
Step 1 of 1: pyridoxal 5'-phosphate synthase (EC 1.4.3.5). Genes: pdxH (SAMN05421847_2033, A0A1H5Z9N8)
  pyridoxine 5'-phosphate + O2 = pyridoxal 5'-phosphate + H2O2 [RHEA:15149]
  pyridoxamine 5'-phosphate + O2 + H2O = pyridoxal 5'-phosphate + H2O2 + NH4(+) [RHEA:15817]
